Gluconeogenesis in Serinibacter salmoneus

Class: Carbohydrate biosynthesis. Proteins placed by automatic annotation (unreviewed entries).

Member: phosphoenolpyruvate carboxykinase (GTP) (EC 4.1.1.32). Genes: pckG (ATL40_2425, A0A2A9D4N0)
  oxaloacetate + GTP = phosphoenolpyruvate + GDP + CO2 [RHEA:10388]
Member: glucose-6-phosphate isomerase (EC 5.3.1.9). Genes: pgi (ATL40_2593, A0A2A9D2T9)
  alpha-D-glucose 6-phosphate = beta-D-fructose 6-phosphate [RHEA:11816]
Member: triose-phosphate isomerase (EC 5.3.1.1). Genes: tpiA (ATL40_1294, A0A2A9D0D8)
  D-glyceraldehyde 3-phosphate = dihydroxyacetone phosphate [RHEA:18585]
